Pathway: ABC transporters - Candidatus Chromulinivorax destructor
KEGG pathway cdes02010
Organism: Candidatus Chromulinivorax destructor (Prokaryotes > Bacteria > Bacteria incertae sedis > Chromulinivorax)
Genes are placed on KEGG's reference pathway by orthology. The organism may not use every step.
Only part of this genome's gene assignments is listed here.
Class: Environmental Information Processing > Membrane transport

The ATP-binding cassette (ABC) transporters form one of the largest known protein families, and are widespread in bacteria, archaea, and eukaryotes. They couple ATP hydrolysis to active transport of a wide variety of substrates such as ions, sugars, lipids, sterols, peptides, proteins, and drugs. The structure of a prokaryotic ABC transporter usually consists of three components; typically two integral membrane proteins each having six transmembrane segments, two peripheral proteins that bind and hydrolyze ATP, and a periplasmic (or lipoprotein) substrate-binding protein. Many of the genes for the three components form operons as in fact observed in many bacterial and archaeal genomes. On the other hand, in a typical eukaryotic ABC transporter, the membrane spanning protein and the ATP-binding protein are fused, forming a multi-domain protein with the membrane-spanning domain (MSD) and the nucleotide-binding domain (NBD).

[Interactions and regulation (reference wiring, genes placed by orthology)]
- Key: -> activation, -| inhibition, => induced expression, =| repressed expression, --- binding, -+- dissociation, ..> indirect effect, -/- lost interaction, ... state change.
- L-Arginine/L-Lysine/L-Histidine is linked to C0J27_01110 [artR] (relation type not given)
- Phospholipid is linked to C0J27_03720 [mlaE] (relation type not given)
- Zinc cation/Manganese/Fe2+ is linked to the complex of C0J27_02280 [troB] + C0J27_02285 [troC] (relation type not given)

[Genes]
- C0J27_03720: ABC transporter permease [K02066]
- C0J27_02285: hypothetical protein [K11708]
- C0J27_02280: peptide transporter [K11710; EC 7.2.2.5]
- C0J27_01110: amino acid ABC transporter ATP-binding protein [K23060; EC 7.4.2.1]
